# Vesicle trafficking > endocytic trafficking > ESCRT-mediated sorting > ESCRT-III complex > regulatory component PROS

Organism: Actinidia chinensis
Source: MapMan bin assignment (PLAZA 5.0)

Genes assigned to this bin (1):
- Actinidia04359

Identifier: 22.4.1.3.8
Parent bin: Vesicle trafficking > endocytic trafficking > ESCRT-mediated sorting > ESCRT-III complex
